Organism: Agromyces agglutinans. Proteins placed by automatic annotation (unreviewed entries).

Member: assimilatory sulfite reductase (ferredoxin) (EC 1.8.7.1). Genes: nirB (GE115_02225, A0A6I2F9K6)
  hydrogen sulfide + 6 oxidized [2Fe-2S]-[ferredoxin] + 3 H2O = sulfite + 6 reduced [2Fe-2S]-[ferredoxin] + 7 H(+) [RHEA:23132]

Pathway: nitrate reduction (assimilation) (nitrogen metabolism) in Agromyces agglutinans.
